One subsystem of EMBL GEMs Demequina sediminicola NBRC 105855, a genome-scale metabolic model of Demequina sediminicola NBRC 105855: 10 reactions and 12 genes.
The model file names no subsystems; reactions are grouped by the subsystem or pathway that their identifiers have in BiGG, VMH, KEGG or MetaCyc, so a group may be only a fragment of its pathway.

1. Alanyl aminopeptidase (cys-gly), EC 3.4.13.18
   Cys-Gly + H2O → L-Cysteine + Glycine  (cytosol)
   Genes: WP_062069210.1 or WP_062073470.1

2. Cysteine synthase  Thiosulfate, EC 2.5.1.47, 2.5.1.49, 4.2.99.8
   O-Acetyl-L-serine + Reduced thioredoxin + Thiosulfate ⇌ Acetate + L-Cysteine + H+ + Sulfite + Oxidized thioredoxin  (cytosol)
   Genes: WP_062069186.1

3. Sulfate adenyltransferase, EC 2.7.7.4
   ATP + GTP + H2O + Sulfate → Adenosine 5'-phosphosulfate + GDP + Phosphate + Diphosphate  (cytosol)
   Genes: WP_062069962.1 or (WP_062070050.1 and WP_062070052.1)

4. Adenylyl-sulfate kinase, EC 2.7.1.25
   Adenosine 5'-phosphosulfate + ATP → ADP + H+ + 3'-Phosphoadenylyl sulfate  (cytosol)
   Genes: WP_062071331.1 or (WP_062070050.1 and WP_062070052.1)

5. Phosphoadenylyl-sulfate reductase (thioredoxin), EC 1.8.4.8
   3'-Phosphoadenylyl sulfate + Reduced thioredoxin → 2 H+ + Adenosine 3',5'-bisphosphate + Sulfite + Oxidized thioredoxin  (cytosol)
   Genes: WP_062069310.1 or WP_082093285.1

6. 3',5'-bisphosphate nucleotidase, EC 3.1.3.7
   H2O + Adenosine 3',5'-bisphosphate → AMP + Phosphate  (cytosol)
   Genes: WP_062071690.1

7. Serine O-acetyltransferase, EC 2.3.1.30
   Acetyl-CoA + L-Serine ⇌ O-Acetyl-L-serine + CoA  (cytosol)
   Genes: WP_082093229.1

8. Cysteine synthase, EC 2.5.1.65
   O-Acetyl-L-serine + Hydrogen sulfide → Acetate + L-Cysteine + H+  (cytosol)
   Genes: WP_062069186.1

9. Cysteine synthase, EC 2.5.1.47, 2.5.1.65
   O-Acetyl-L-serine + Hydrogen sulfide → Acetate + L-Cysteine  (cytosol)
   Genes: WP_062069186.1

10. O-acetyl-L-serine sulfhydrylase, EC 2.5.1.47
   O-Acetyl-L-serine + Thiosulfate → Acetate + S-Sulfo-L-cysteine  (cytosol)
   Genes: WP_062069186.1 or WP_062071801.1

Genes: WP_062071331.1, WP_062070050.1, WP_062070052.1, WP_062069186.1, WP_062069210.1, WP_062073470.1, WP_062071690.1, WP_062069310.1, WP_082093285.1, WP_062069962.1, WP_082093229.1, WP_062071801.1

Subsystem: Cysteine Metabolism